Organism: Fragaria vesca
Source: MapMan bin assignment (PLAZA 5.0)

Genes assigned to this bin (2):
- FvH4_3g21940
- FvH4_3g33490

MapMan bin: Coenzyme metabolism > thiamine pyrophosphate biosynthesis > thiazole biosynthesis > biosynthetic protein (Thi4)
Identifier: 7.2.2.1
Parent bin: Coenzyme metabolism > thiamine pyrophosphate biosynthesis > thiazole biosynthesis
